Pathway: Pyrimidine metabolism - Burkholderia vietnamiensis G4
KEGG pathway bvi00240
Organism: Burkholderia vietnamiensis G4 (Prokaryotes > Bacteria > Betaproteobacteria > Burkholderia)
Genes are placed on KEGG's reference pathway by orthology. The organism may not use every step.
Class: Metabolism > Nucleotide metabolism

[Pyrimidine degradation, uracil => beta-alanine, thymine => 3-aminoisobutanoate (module M00046, complete in this genome)]
1) Uracil <=> 5,6-Dihydrouracil. 5,6-Dihydrouracil + NAD+ <=> Uracil + NADH + H+ (R00977, EC 1.3.1.1). Catalysed by dihydropyrimidine dehydrogenase (NAD+) subunit PreT: Bcep1808_5510; dihydropyrimidine dehydrogenase (NAD+) subunit PreA: Bcep1808_5511.
2) 5,6-Dihydrouracil <=> 3-Ureidopropionate. 5,6-Dihydrouracil + H2O <=> 3-Ureidopropionate (R02269, EC 3.5.2.2). Catalysed by dihydropyrimidinase: Bcep1808_5513.
3) 3-Ureidopropionate => beta-Alanine. 3-Ureidopropionate + H2O <=> beta-Alanine + CO2 + Ammonia (R00905, EC 3.5.1.6). Catalysed by beta-ureidopropionase / N-carbamoyl-L-amino-acid hydrolase: Bcep1808_1209, Bcep1808_5509, Bcep1808_6582, Bcep1808_6695.
4) New starting compound: Thymine <=> (R)-5,6-Dihydrothymine. (R)-5,6-Dihydrothymine + NAD+ <=> Thymine + NADH + H+ (R11026, EC 1.3.1.1). Catalysed by dihydropyrimidine dehydrogenase (NAD+) subunit PreT: Bcep1808_5510; dihydropyrimidine dehydrogenase (NAD+) subunit PreA: Bcep1808_5511.
5) (R)-5,6-Dihydrothymine <=> (R)-3-Ureidoisobutyrate. (R)-5,6-Dihydrothymine + H2O <=> (R)-3-Ureidoisobutyrate (R03055, EC 3.5.2.2). Catalysed by dihydropyrimidinase: Bcep1808_5513.
6) (R)-3-Ureidoisobutyrate => (R)-3-Amino-2-methylpropanoate. (R)-3-Ureidoisobutyrate + H2O <=> (R)-3-Amino-2-methylpropanoate + CO2 + Ammonia (R04666, EC 3.5.1.6). Catalysed by beta-ureidopropionase / N-carbamoyl-L-amino-acid hydrolase: Bcep1808_1209, Bcep1808_5509, Bcep1808_6582, Bcep1808_6695.

[Pyrimidine deoxyribonucleotide biosynthesis, UDP => dTTP (module M00938, complete in this genome)]
1) UDP => dUDP. dUDP + Thioredoxin disulfide + H2O <=> Thioredoxin + UDP (R02018, EC 1.17.4.1). Catalysed by ribonucleoside-diphosphate reductase alpha chain: Bcep1808_6310, Bcep1808_6742, Bcep1808_0570; ribonucleoside-diphosphate reductase beta chain: Bcep1808_0571.
2) dUDP <=> dUTP. ATP + dUDP <=> ADP + dUTP (R02331, EC 2.7.4.6). Catalysed by nucleoside-diphosphate kinase: Bcep1808_1742.
3) dUTP => dUMP. dUTP + H2O <=> dUMP + Diphosphate (R02100, EC 3.6.1.23). Catalysed by dUTP diphosphatase: Bcep1808_2593, Bcep1808_7670.
4) dUMP => dTMP. dUMP + 5,10-Methylenetetrahydrofolate <=> Dihydrofolate + dTMP (R02101, EC 2.1.1.45). Catalysed by thymidylate synthase: Bcep1808_1005.
5) dTMP => dTDP. ATP + dTMP <=> ADP + dTDP (R02094, EC 2.7.4.9). Catalysed by dTMP kinase: Bcep1808_1817.
6) dTDP <=> dTTP. ATP + dTDP <=> ADP + dTTP (R02093, EC 2.7.4.6). Catalysed by nucleoside-diphosphate kinase: Bcep1808_1742.

[Pyrimidine ribonucleotide biosynthesis, UMP => UDP/UTP,CDP/CTP (module M00052, complete in this genome)]
1) UMP <=> UDP. ATP + UMP <=> ADP + UDP (R00158, EC 2.7.4.22). Catalysed by uridylate kinase: Bcep1808_1923.
2) UDP <=> UTP. ATP + UDP <=> ADP + UTP (R00156, EC 2.7.4.6). Catalysed by nucleoside-diphosphate kinase: Bcep1808_1742.
3) UTP => CTP. ATP + UTP + Ammonia <=> ADP + Orthophosphate + CTP (R00571, EC 6.3.4.2). Catalysed by CTP synthase: Bcep1808_2188. Alternatively: ATP + UTP + L-Glutamine + H2O <=> ADP + Orthophosphate + CTP + L-Glutamate (R00573, EC 6.3.4.2). Catalysed by CTP synthase: Bcep1808_2188.
4) CTP <=> CDP. ATP + CDP <=> ADP + CTP (R00570, EC 2.7.4.6). Catalysed by nucleoside-diphosphate kinase: Bcep1808_1742.

[Deoxyribonucleotide biosynthesis, ADP/GDP/CDP/UDP => dATP/dGTP/dCTP/dUTP (module M00053, complete in this genome)]
1) ADP => dADP. dADP + Thioredoxin disulfide + H2O <=> Thioredoxin + ADP (R02017, EC 1.17.4.1). Catalysed by ribonucleoside-diphosphate reductase alpha chain: Bcep1808_6310, Bcep1808_6742, Bcep1808_0570; ribonucleoside-diphosphate reductase beta chain: Bcep1808_0571.
2) dADP => dATP. ATP + dADP <=> ADP + dATP (R01137, EC 2.7.4.6). Catalysed by nucleoside-diphosphate kinase: Bcep1808_1742.
3) New starting compound: GDP => dGDP. dGDP + Thioredoxin disulfide + H2O <=> GDP + Thioredoxin (R02019, EC 1.17.4.1). Catalysed by ribonucleoside-diphosphate reductase alpha chain: Bcep1808_6310, Bcep1808_6742, Bcep1808_0570; ribonucleoside-diphosphate reductase beta chain: Bcep1808_0571.
4) dGDP => dGTP. ATP + dGDP <=> ADP + dGTP (R01857, EC 2.7.4.6). Catalysed by nucleoside-diphosphate kinase: Bcep1808_1742.
5) New starting compound: CDP => dCDP. dCDP + Thioredoxin disulfide + H2O <=> Thioredoxin + CDP (R02024, EC 1.17.4.1). Catalysed by ribonucleoside-diphosphate reductase alpha chain: Bcep1808_6310, Bcep1808_6742, Bcep1808_0570; ribonucleoside-diphosphate reductase beta chain: Bcep1808_0571.
6) dCDP <=> dCTP. ATP + dCDP <=> ADP + dCTP (R02326, EC 2.7.4.6). Catalysed by nucleoside-diphosphate kinase: Bcep1808_1742.
7) New starting compound: UDP => dUDP. Reaction R02018 (Bcep1808_6310, Bcep1808_6742, Bcep1808_0570, Bcep1808_0571), as in step 1 of module M00938.
8) dUDP <=> dUTP. Reaction R02331 (Bcep1808_1742), as in step 2 of module M00938.

[De novo pyrimidine biosynthesis, glutamine (+ PRPP) => UMP (module M00051, partly present)]
1) L-Glutamine => Carbamoyl phosphate. 2 ATP + L-Glutamine + HCO3- + H2O <=> 2 ADP + Orthophosphate + L-Glutamate + Carbamoyl phosphate (R00575, EC 6.3.5.5). Catalysed by carbamoyl-phosphate synthase large subunit: Bcep1808_1245; carbamoyl-phosphate synthase small subunit: Bcep1808_1243.
2) Carbamoyl phosphate => N-Carbamoyl-L-aspartate. Carbamoyl phosphate + L-Aspartate <=> Orthophosphate + N-Carbamoyl-L-aspartate (R01397, EC 2.1.3.2). Catalysed by aspartate carbamoyltransferase catalytic subunit: Bcep1808_5307, Bcep1808_0801.
3) N-Carbamoyl-L-aspartate <=> (S)-Dihydroorotate. (S)-Dihydroorotate + H2O <=> N-Carbamoyl-L-aspartate (R01993, EC 3.5.2.3). Catalysed by dihydroorotase: Bcep1808_0641, Bcep1808_0802.
4) (S)-Dihydroorotate <=> Orotate. (S)-Dihydroorotate + Quinone <=> Orotate + Hydroquinone (R01868, EC 1.3.5.2). Catalysed by dihydroorotate dehydrogenase: Bcep1808_1518.
5) Orotate + 5-Phospho-alpha-D-ribose 1-diphosphate <=> Orotidine 5'-phosphate. Orotidine 5'-phosphate + Diphosphate <=> Orotate + 5-Phospho-alpha-D-ribose 1-diphosphate (R01870, EC 2.4.2.10). Catalysed by orotate phosphoribosyltransferase: Bcep1808_0299.
6) Orotidine 5'-phosphate => UMP. Orotidine 5'-phosphate <=> UMP + CO2 (R00965, EC 4.1.1.23). Catalysed by orotidine-5'-phosphate decarboxylase: Bcep1808_0601.

[Further reactions]
- Uracil => (Z)-3-Ureidoacrylate peracid. Uracil + Reduced FMN + Oxygen <=> (Z)-3-Ureidoacrylate peracid + FMN (R09936, EC 1.14.99.46). Catalysed by flavin reductase: Bcep1808_5413.
- 3-Oxopropanoate => 3-Hydroxypropanoate. 3-Hydroxypropanoate + NADP+ <=> 3-Oxopropanoate + NADPH + H+ (R09289, EC 1.1.1.-). Catalysed by 3-hydroxy acid dehydrogenase / malonic semialdehyde reductase: Bcep1808_0737.
- Uracil => UMP. UMP + Diphosphate <=> Uracil + 5-Phospho-alpha-D-ribose 1-diphosphate (R00966, EC 2.4.2.9). Catalysed by uracil phosphoribosyltransferase: Bcep1808_2378; pyrimidine operon attenuation protein / uracil phosphoribosyltransferase: Bcep1808_0800.
- UMP => Uridine. UMP + H2O <=> Uridine + Orthophosphate (R00963, EC 3.1.3.5). Catalysed by 5'/3'-nucleotidase: Bcep1808_1750.
- Uridine <=> Uracil. Uridine + Orthophosphate <=> Uracil + alpha-D-Ribose 1-phosphate (R01876, EC 2.4.2.2). Catalysed by purine/pyrimidine-nucleoside phosphorylase: Bcep1808_5077.
- dUMP => dUDP. ATP + dUMP <=> ADP + dUDP (R02098, EC 2.7.4.9). Catalysed by dTMP kinase: Bcep1808_1817.
- dUMP => Deoxyuridine. dUMP + H2O <=> Deoxyuridine + Orthophosphate (R02102, EC 3.1.3.5). Catalysed by 5'/3'-nucleotidase: Bcep1808_1750.
- dTMP => Thymidine. dTMP + H2O <=> Thymidine + Orthophosphate (R01569, EC 3.1.3.5). Catalysed by 5'/3'-nucleotidase: Bcep1808_1750.
- Thymidine <=> Thymine + 2-Deoxy-D-ribose 1-phosphate. Thymidine + Orthophosphate <=> Thymine + 2-Deoxy-D-ribose 1-phosphate (R01570, EC 2.4.2.2). Catalysed by purine/pyrimidine-nucleoside phosphorylase: Bcep1808_5077.
- dTTP => dTMP. dTTP + H2O <=> dTMP + Diphosphate (R11323, EC 3.6.1.-). Catalysed by nucleoside triphosphate pyrophosphatase: Bcep1808_2385.
- UTP => UMP. UTP + H2O <=> UMP + Diphosphate (R00662, EC 3.6.1.-). Catalysed by nucleoside triphosphate pyrophosphatase: Bcep1808_2385.
- CTP => CMP. CTP + H2O <=> CMP + Diphosphate (R00515, EC 3.6.1.-). Catalysed by nucleoside triphosphate pyrophosphatase: Bcep1808_2385.
- Cytosine => Uracil. Cytosine + H2O <=> Uracil + Ammonia (R00974, EC 3.5.4.1). Catalysed by cytosine/creatinine deaminase: Bcep1808_4874.
- Cytosine <=> Cytidine. Cytidine + Orthophosphate <=> Cytosine + alpha-D-Ribose 1-phosphate (R02296, EC 2.4.2.2). Catalysed by purine/pyrimidine-nucleoside phosphorylase: Bcep1808_5077.
- CMP => Cytidine. CMP + H2O <=> Cytidine + Orthophosphate (R00511, EC 3.1.3.5). Catalysed by 5'/3'-nucleotidase: Bcep1808_1750.
- CMP <=> CDP. ATP + CMP <=> ADP + CDP (R00512, EC 2.7.4.25). Catalysed by CMP/dCMP kinase: Bcep1808_0967.
- dCMP => Deoxycytidine. dCMP + H2O <=> Deoxycytidine + Orthophosphate (R01664, EC 3.1.3.5). Catalysed by 5'/3'-nucleotidase: Bcep1808_1750.
- dCMP <=> dCDP. ATP + dCMP <=> ADP + dCDP (R01665, EC 2.7.4.25). Catalysed by CMP/dCMP kinase: Bcep1808_0967.
- 2'-Deoxy-5-hydroxymethylcytidine-5'-diphosphate => 2'-Deoxy-5-hydroxymethylcytidine-5'-triphosphate. 2'-Deoxy-5-hydroxymethylcytidine-5'-diphosphate + ATP <=> 2'-Deoxy-5-hydroxymethylcytidine-5'-triphosphate + ADP (R00139, EC 2.7.4.6). Catalysed by nucleoside-diphosphate kinase: Bcep1808_1742.
- dCTP => dUTP. dCTP + H2O <=> dUTP + Ammonia (R02325, EC 3.5.4.13). Catalysed by dCTP deaminase: Bcep1808_2517.
- 5-Methylcytosine => Thymine. 5-Methylcytosine + H2O <=> Thymine + Ammonia (R01411, EC 3.5.4.1). Catalysed by cytosine/creatinine deaminase: Bcep1808_4874.
- 2',3'-Cyclic UMP => 3'-UMP. 2',3'-Cyclic UMP + H2O <=> 3'-UMP (R03538, EC 3.1.4.16). Catalysed by 2',3'-cyclic-nucleotide 2'-phosphodiesterase / 3'-nucleotidase: Bcep1808_2997.
- 3'-UMP => Uridine. 3'-UMP + H2O <=> Uridine + Orthophosphate (R01877, EC 3.1.3.6). Catalysed by 2',3'-cyclic-nucleotide 2'-phosphodiesterase / 3'-nucleotidase: Bcep1808_2997; 5'/3'-nucleotidase: Bcep1808_1750.
- 2',3'-Cyclic CMP => 3'-CMP. 2',3'-Cyclic CMP + H2O <=> 3'-CMP (R03929, EC 3.1.4.16). Catalysed by 2',3'-cyclic-nucleotide 2'-phosphodiesterase / 3'-nucleotidase: Bcep1808_2997.
- 3'-CMP => Cytidine. 3'-CMP + H2O <=> Cytidine + Orthophosphate (R02370, EC 3.1.3.6). Catalysed by 2',3'-cyclic-nucleotide 2'-phosphodiesterase / 3'-nucleotidase: Bcep1808_2997; 5'/3'-nucleotidase: Bcep1808_1750.

[Compounds on the reference map, across all species]
UDP; DNA; RNA; CMP; CTP; L-Glutamine; UTP; Urea; beta-Alanine; UMP; Uracil; CDP; 5-Phospho-alpha-D-ribose 1-diphosphate; Carbamoyl phosphate; Thymine; Thymidine; 3-Oxopropanoate; dCMP; Orotate; Uridine; (S)-Dihydroorotate; dTDP; dTMP; dUMP; Cytosine; Malonate; 5,6-Dihydrouracil; N-Carbamoyl-L-aspartate; dCTP; dTTP; dUTP; Cytidine; Deoxyuridine; 2-Deoxy-D-ribose 1-phosphate; dCDP; Barbiturate; Deoxycytidine; 3',5'-Cyclic CMP; 3-Hydroxypropanoate; Orotidine 5'-phosphate; Pseudouridine 5'-phosphate; (R)-3-Amino-2-methylpropanoate; dUDP; 3'-UMP; Carbamate; Pseudouridine; Methylmalonate; 2',3'-Cyclic CMP; 2',3'-Cyclic UMP; 5-Methylcytosine; 3-Ureidopropionate; 5-Hydroxymethyldeoxycytidylate; 5-Methylbarbiturate; 3'-CMP; P1,P4-Bis(5'-uridyl) tetraphosphate; 2'-Deoxy-5-hydroxymethylcytidine-5'-diphosphate; 2'-Deoxy-5-hydroxymethylcytidine-5'-triphosphate; 3-Oxo-3-ureidopropanoate; (Z)-3-Ureidoacrylate peracid; (Z)-3-Peroxyaminoacrylate; Aminoacrylate; Ureidoacrylate; 3-Oxo-3-ureidoisobutyrate; (R)-5,6-Dihydrothymine; (R)-3-Ureidoisobutyrate; 3',5'-Cyclic UMP

[Modules complete in this genome]
- Pyrimidine degradation, uracil => beta-alanine, thymine => 3-aminoisobutanoate (M00046)
- Pyrimidine ribonucleotide biosynthesis, UMP => UDP/UTP,CDP/CTP (M00052)
- Deoxyribonucleotide biosynthesis, ADP/GDP/CDP/UDP => dATP/dGTP/dCTP/dUTP (M00053)
- Pyrimidine deoxyribonucleotide biosynthesis, UDP => dTTP (M00938)

[Related pathways]
- Pentose phosphate pathway; Arginine biosynthesis; Alanine, aspartate and glutamate metabolism; Valine, leucine and isoleucine degradation; beta-Alanine metabolism
